CTP biosynthesis via salvage pathway in Oryza barthii

Class: Pyrimidine metabolism. Proteins placed by automatic annotation (unreviewed entries).

Sub-pathway: CTP from cytidine
Step 1 of 3: uridine/cytidine kinase (EC 2.7.1.48). Genes: OBART08G21450 (A0A0D3H2G7), OBART09G15650 (A0A0D3H8N4)
  uridine + ATP = UMP + ADP + H(+) [RHEA:16825]
  cytidine + ATP = CMP + ADP + H(+) [RHEA:24674]
Step 1 of 3: uridine/cytidine kinase (EC 2.7.1.48). Genes: OBART02G11910 (A0A0D3F3H2), OBART11G09030 (A0A0D3HKD4)
  cytidine + ATP = CMP + ADP + H(+) [RHEA:24674]
  uridine + ATP = UMP + ADP + H(+) [RHEA:16825]
